Organism: Neobacillus mesonae. Proteins placed by automatic annotation (unreviewed entries).

Member: beta-ketoacyl-[acyl-carrier-protein] synthase III (EC 2.3.1.180); branched-chain beta-ketoacyl-[acyl-carrier-protein] synthase (EC 2.3.1.300). Genes: fabH (CHR53_11785, A0A3Q9QYQ9)
  malonyl-[ACP] + acetyl-CoA + H(+) = 3-oxobutanoyl-[ACP] + CO2 + CoA [RHEA:12080]
  2-methylpropanoyl-CoA + malonyl-[ACP] + H(+) = 4-methyl-3-oxopentanoyl-[ACP] + CO2 + CoA [RHEA:42268]
  butanoyl-CoA + malonyl-[ACP] + H(+) = 3-oxohexanoyl-[ACP] + CO2 + CoA [RHEA:42248]
  hexanoyl-CoA + malonyl-[ACP] + H(+) = 3-oxooctanoyl-[ACP] + CO2 + CoA [RHEA:42256]
  3-methylbutanoyl-CoA + malonyl-[ACP] + H(+) = 5-methyl-3-oxohexanoyl-[ACP] + CO2 + CoA [RHEA:42272]
  propanoyl-CoA + malonyl-[ACP] + H(+) = 3-oxopentanoyl-[ACP] + CO2 + CoA [RHEA:42244]
  (2S)-2-methylbutanoyl-CoA + malonyl-[ACP] + H(+) = (4S)-4-methyl-3-oxohexanoyl-[ACP] + CO2 + CoA [RHEA:42276]
  pentanoyl-CoA + malonyl-[ACP] + H(+) = 3-oxoheptanoyl-[ACP] + CO2 + CoA [RHEA:42252]
  heptanoyl-CoA + malonyl-[ACP] + H(+) = 3-oxononanoyl-[ACP] + CO2 + CoA [RHEA:42260]
Member: beta-ketoacyl-[acyl-carrier-protein] synthase III (EC 2.3.1.180); branched-chain beta-ketoacyl-[acyl-carrier-protein] synthase (EC 2.3.1.300). Genes: fabH (CHR53_08220, A0A3Q9QR82)
  malonyl-[ACP] + acetyl-CoA + H(+) = 3-oxobutanoyl-[ACP] + CO2 + CoA [RHEA:12080]
  2-methylpropanoyl-CoA + malonyl-[ACP] + H(+) = 4-methyl-3-oxopentanoyl-[ACP] + CO2 + CoA [RHEA:42268]
  butanoyl-CoA + malonyl-[ACP] + H(+) = 3-oxohexanoyl-[ACP] + CO2 + CoA [RHEA:42248]
  hexanoyl-CoA + malonyl-[ACP] + H(+) = 3-oxooctanoyl-[ACP] + CO2 + CoA [RHEA:42256]
  3-methylbutanoyl-CoA + malonyl-[ACP] + H(+) = 5-methyl-3-oxohexanoyl-[ACP] + CO2 + CoA [RHEA:42272]
  propanoyl-CoA + malonyl-[ACP] + H(+) = 3-oxopentanoyl-[ACP] + CO2 + CoA [RHEA:42244]
  (2S)-2-methylbutanoyl-CoA + malonyl-[ACP] + H(+) = (4S)-4-methyl-3-oxohexanoyl-[ACP] + CO2 + CoA [RHEA:42276]
  heptanoyl-CoA + malonyl-[ACP] + H(+) = 3-oxononanoyl-[ACP] + CO2 + CoA [RHEA:42260]
  pentanoyl-CoA + malonyl-[ACP] + H(+) = 3-oxoheptanoyl-[ACP] + CO2 + CoA [RHEA:42252]
Member: 3-oxoacyl-[acyl-carrier-protein] reductase (EC 1.1.1.100). Genes: CHR53_09535 (A0A3Q9QVW9)
  a (3R)-hydroxyacyl-[ACP] + NADP(+) = a 3-oxoacyl-[ACP] + NADPH + H(+) [RHEA:17397]
Member: beta-ketoacyl-[acyl-carrier-protein] synthase I (EC 2.3.1.41); beta-ketoacyl-[acyl-carrier-protein] synthase II (EC 2.3.1.179). Genes: fabF (CHR53_04040, A0A3Q9QTW0), fabF (CHR53_16285, A0A3Q9QVQ5), fabF (CHR53_08225, A0A3T0HVW2)
  a fatty acyl-[ACP] + malonyl-[ACP] + H(+) = a 3-oxoacyl-[ACP] + holo-[ACP] + CO2 [RHEA:22836]
  (9Z)-hexadecenoyl-[ACP] + malonyl-[ACP] + H(+) = 3-oxo-(11Z)-octadecenoyl-[ACP] + holo-[ACP] + CO2 [RHEA:55040]
Other members. Genes: acpP (CHR53_09540, A0A3Q9QRK4), accB (CHR53_19520, A0A3Q9QYG0), CHR53_17195 (A0A3T0I0K5)

Pathway: fatty acid biosynthesis (lipid metabolism) in Neobacillus mesonae.
